Pathway: Sulfoquinovose metabolism - Pannonibacter phragmitetus
KEGG pathway pphr00566
Organism: Pannonibacter phragmitetus (Prokaryotes > Bacteria > Alphaproteobacteria > Pannonibacter)
The steps and any description are KEGG's general ones. This genome's genes are matched to them by orthology.

[Reactions]
  6-Deoxy-6-sulfo-D-fructose => 6-Deoxy-6-sulfo-D-fructose 1-phosphate. ATP + 6-Deoxy-6-sulfo-D-fructose <=> ADP + 6-Deoxy-6-sulfo-D-fructose 1-phosphate (R10970, EC 2.7.1.184). Catalysed by sulfofructose kinase: APZ00_19450.
  6-Dehydro-D-glucose => D-Glucose. D-Glucose + NADP+ <=> 6-Dehydro-D-glucose + NADPH + H+ (R12997, EC 1.1.1.432). Catalysed by 6-dehydroglucose reductase: APZ00_17260.
  (2R)-3-Sulfolactate <=> 3-Sulfopyruvate. (2R)-3-Sulfolactate + NAD+ <=> 3-Sulfopyruvate + NADH + H+ (R07136, EC 1.1.1.37). Catalysed by malate dehydrogenase: APZ00_05485.
  Links (2R)-3-Sulfolactate and 3-Sulfopyruvate. (2R)-3-Sulfolactate + NADP+ <=> 3-Sulfopyruvate + NADPH + H+ (R07137, EC 1.1.1.338). Catalysed by (2R)-3-sulfolactate dehydrogenase (NADP+): APZ00_23875.

[Other genes on the map]
  APZ00_17265: alkanesulfonate monooxygenase [K26058; EC 1.14.14.181]
  APZ00_17255: flavin oxidoreductase [K28637; EC 1.5.1.42]

[Modules complete in this genome]
  Sulfoquinovose degradation, sulfoquinovose => glucose (M01051)
